Organism: Aquilegia oxysepala
Source: MapMan bin assignment (PLAZA 5.0)

Genes assigned to this bin (2):
- Aqoxy2G01121
- Aqoxy6G02593

MapMan bin: Chromatin organisation > post-translational histone modification > histone lysine methylation > class-I histone methyltransferase activities > PRC2 histone methylation complex > associated protein factors > PRC2-recruiting factor (TRB)
Identifier: 12.3.3.2.1.2.1
Parent bin: Chromatin organisation > post-translational histone modification > histone lysine methylation > class-I histone methyltransferase activities > PRC2 histone methylation complex > associated protein factors
